Path2Models BMID000000141934: D-Arginine and D-ornithine metabolism
Organism: Candida tropicalis (strain ATCC MYA-3404 / T1)
3 reactions and 1 gene.
The model assigns no subsystems; reactions are grouped by the KEGG pathway of their KEGG reaction, so a group may be only a fragment of its pathway. Arrows are two-way because the pipeline did not curate directions.

- NH4(+) + 5-amino-2-oxopentanoic acid zwitterion + hydrogen peroxide <-> D-ornithinium(1+) + H2O + dioxygen in the intracellular. D-Ornithine:oxygen oxidoreductase (deaminating) (EC 1.4.3.3), encoded by DAO1. KEGG R02457.
- D-argininium(1+) + H2O + dioxygen <-> 5-guanidino-2-oxopentanoate + NH4(+) + hydrogen peroxide in the intracellular. D-Arginine:oxygen oxidoreductase (deaminating) (EC 1.4.3.3), encoded by DAO1. KEGG R02923.
- D-ornithinium(1+) + a 2-oxocarboxylate <-> 5-amino-2-oxopentanoic acid zwitterion + a D-amino acid in the intracellular. D-Ornithine:2-oxoglutarate aminotransferase (EC 2.6.1.21), encoded by DAO1. KEGG R02459.